Cysteine Metabolism in Haematospirillum jordaniae H5569
Subsystem of EMBL GEMs Haematospirillum jordaniae H5569, a genome-scale metabolic model of Haematospirillum jordaniae H5569. It holds 10 reactions and 13 genes.
The model file names no subsystems; reactions are grouped by the subsystem or pathway that their identifiers have in BiGG, VMH, KEGG or MetaCyc, so a group may be only a fragment of its pathway.

1. Alanyl aminopeptidase (cys-gly) (AMPTASECG), EC 3.4.13.18
   Cys-Gly + H2O -> L-Cysteine + Glycine  (cytosol)
   Genes: AY555_RS00470 [WP_066131974_1] or WP_066132941.1

2. Cysteine synthase  Thiosulfate (AHSERL4), EC 2.5.1.47, 2.5.1.49, 4.2.99.8
   O-Acetyl-L-serine + Reduced thioredoxin + Thiosulfate <-> Acetate + L-Cysteine + H+ + Sulfite + Oxidized thioredoxin  (cytosol)

3. Sulfate adenyltransferase (SADT2), EC 2.7.7.4
   ATP + GTP + H2O + Sulfate -> Adenosine 5'-phosphosulfate + GDP + Phosphate + Diphosphate  (cytosol)
   Genes: tuf [WP_066132245_1]

4. Adenylyl-sulfate kinase (ADSK), EC 2.7.1.25
   Adenosine 5'-phosphosulfate + ATP -> ADP + H+ + 3'-Phosphoadenylyl sulfate  (cytosol)
   Genes: AY555_RS09855 [WP_066136221_1]

5. Phosphoadenylyl-sulfate reductase (thioredoxin) (PAPSR), EC 1.8.4.8
   3'-Phosphoadenylyl sulfate + Reduced thioredoxin -> 2 H+ + Adenosine 3',5'-bisphosphate + Sulfite + Oxidized thioredoxin  (cytosol)
   Genes: AY555_RS03305 [WP_066133418_1] or trxA [WP_066133722_1]

6. 3',5'-bisphosphate nucleotidase (BPNT), EC 3.1.3.7
   H2O + Adenosine 3',5'-bisphosphate -> AMP + Phosphate  (cytosol)
   Genes: surE [WP_066135624_1] or cysQ [WP_082812027_1]

7. Phosphoadenylyl-sulfate reductase (glutaredoxin) (PAPSR2), EC 1.8.4.8
   Glutaredoxin (reduced) + 3'-Phosphoadenylyl sulfate -> Glutaredoxin (oxidized) + 2 H+ + Adenosine 3',5'-bisphosphate + Sulfite  (cytosol)
   Genes: grxC [WP_066132049_1]

8. Serine O-acetyltransferase (SERAT), EC 2.3.1.30
   Acetyl-CoA + L-Serine <-> O-Acetyl-L-serine + Coenzyme A  (cytosol)
   Genes: AY555_RS04955 [WP_066134189_1] or cysE [WP_082811890_1]

9. Cysteine synthase (CYSS), EC 2.5.1.65
   O-Acetyl-L-serine + Hydrogen sulfide -> Acetate + L-Cysteine + H+  (cytosol)
   Genes: cysK [WP_066133805_1]

10. O-acetyl-L-serine sulfhydrylase (SLCYSS), EC 2.5.1.47
   O-Acetyl-L-serine + Thiosulfate -> Acetate + S-Sulfo-L-cysteine  (cytosol)
   Genes: fliI [WP_066136030_1]

Genes: AY555_RS09855, AY555_RS00470, WP_066132941.1, surE, cysQ, cysK, AY555_RS03305, trxA, grxC, tuf, AY555_RS04955, cysE, fliI